A KEGG organism pathway
Organism: Endosymbiont 'TC1' of Trimyema compressum (Prokaryotes > Bacteria > other Bacillota > unclassified Bacillota)
Projected from a reference pathway through KEGG orthologs, so not all of it need apply to this organism.
Only part of this genome's gene assignments is listed here.

[Reactions]
- Prephenate => 3-(4-Hydroxyphenyl)pyruvate. Prephenate + NAD+ <=> 3-(4-Hydroxyphenyl)pyruvate + CO2 + NADH + H+ (R01728, EC 1.3.1.12). Catalysed by prephenate dehydrogenase: AZF37_00760.

Name of this pathway: Novobiocin biosynthesis - Endosymbiont 'TC1' of Trimyema compressum
KEGG pathway ett00401
Class: Metabolism > Biosynthesis of other secondary metabolites
